Organism: Symmachiella macrocystis. Proteins placed by automatic annotation (unreviewed entries).

Sub-pathway: (S)-tetrahydrodipicolinate from L-aspartate
Step 1 of 4: aspartate kinase (EC 2.7.2.4). Genes: lysC (CA54_39980, A0A5C6BBD0)
  L-aspartate + ATP = 4-phospho-L-aspartate + ADP [RHEA:23776]
Step 2 of 4: aspartate-semialdehyde dehydrogenase (EC 1.2.1.11). Genes: asd2 (CA54_02060, A0A5C6BJN4)
  L-aspartate 4-semialdehyde + phosphate + NADP(+) = 4-phospho-L-aspartate + NADPH + H(+) [RHEA:24284]
Step 3 of 4: 4-hydroxy-tetrahydrodipicolinate synthase (EC 4.3.3.7). Genes: dapA_2 (CA54_20910, A0A5C6BMG5)
  L-aspartate 4-semialdehyde + pyruvate = (2S,4S)-4-hydroxy-2,3,4,5-tetrahydrodipicolinate + H2O + H(+) [RHEA:34171]
Step 4 of 4: 4-hydroxy-tetrahydrodipicolinate reductase (EC 1.17.1.8). Genes: dapB (CA54_25200, A0A5C6BNT0)
  (S)-2,3,4,5-tetrahydrodipicolinate + NADP(+) + H2O = (2S,4S)-4-hydroxy-2,3,4,5-tetrahydrodipicolinate + NADPH + H(+) [RHEA:35331]
  (S)-2,3,4,5-tetrahydrodipicolinate + NAD(+) + H2O = (2S,4S)-4-hydroxy-2,3,4,5-tetrahydrodipicolinate + NADH + H(+) [RHEA:35323]

Sub-pathway: LL-2,6-diaminopimelate from (S)-tetrahydrodipicolinate (aminotransferase route)
Step 1 of 1: LL-diaminopimelate aminotransferase (EC 2.6.1.83). Genes: dapL (CA54_21410, A0A5C6BNJ2)
  (2S,6S)-2,6-diaminopimelate + 2-oxoglutarate = (S)-2,3,4,5-tetrahydrodipicolinate + L-glutamate + H2O + H(+) [RHEA:23988]

Sub-pathway: DL-2,6-diaminopimelate from LL-2,6-diaminopimelate
Step 1 of 1: diaminopimelate epimerase (EC 5.1.1.7). Genes: dapF (CA54_21470, A0A5C6BMB0)
  (2S,6S)-2,6-diaminopimelate = meso-2,6-diaminopimelate [RHEA:15393]

Sub-pathway: L-lysine from DL-2,6-diaminopimelate
Step 1 of 1: diaminopimelate decarboxylase (EC 4.1.1.20). Genes: lysA_1 (CA54_02070, A0A5C6BHG3)
  meso-2,6-diaminopimelate + H(+) = L-lysine + CO2 [RHEA:15101]

Pathway: L-lysine biosynthesis via DAP pathway (amino-acid biosynthesis) in Symmachiella macrocystis.
